Pyruvate metabolism in Bacteroides massiliensis B84634
Subsystem of AGORA2 Bacteroides massiliensis B84634, a genome-scale metabolic model of Bacteroides massiliensis B84634, version 2.01. It holds 14 reactions and 16 genes.

- Acetate + ATP <=> Acetyl phosphate + ADP in the cytosol. acetate kinase (EC 2.7.2.1), encoded by g.29559.CDS.2923. MetaNetX MNXR390.
- Acetyl-CoA + phosphate <=> Acetyl phosphate + CoA in the cytosol. phosphotransacetylase (EC 2.3.1.8), encoded by g.29559.CDS.2031. MetaNetX MNXR4502.
- D-Glyceraldehyde + H+ + NADH <=> Glycerol + NAD+ in the cytosol. alcohol dehydrogenase (glycerol) (EC 1.1.1.1), encoded by g.29559.CDS.2285. MetaNetX MNXR68334.
- 2 Ferricytochrome c + D-lactate => 2 Ferrocytochrome C + 2 H+ + Pyruvate in the cytosol. D-Lactate dehydrogenase irreversible (EC 1.1.2.4, 1.1.2.5), encoded by g.29559.CDS.602. MetaNetX MNXR68632.
- D-lactate + NAD+ <=> H+ + NADH + Pyruvate in the cytosol. D-Lactate Dehydrogenase (EC 1.1.1.28), encoded by g.29559.CDS.602 or g.29559.CDS.602. Rhea 16372; KEGG R00704; MetaNetX MNXR101037.
- CoA + Pyruvate => Acetyl-CoA + Formate in the cytosol. pyruvate formate lyase (EC 2.3.1.54), encoded by g.29559.CDS.639 or g.29559.CDS.977. MetaNetX MNXR4175.
- Acetyl-CoA + Carboxybiotin-carboxyl-carrier protein => Holocarboxylase (biotin covalent bound to Lys residue of apoC) + Malonyl-CoA in the cytosol. Acetyl-CoA:carbon-dioxide ligase (ADP-forming) (EC 6.4.1.2), encoded by g.29559.CDS.3070 and g.29559.CDS.3070. MetaNetX MNXR48676.
- Acetyl-CoA + CO2 + Reduced ferredoxin <=> CoA + Oxidized ferredoxin + H+ + Pyruvate in the cytosol. Pyruvate-flavodoxin oxidoreductase (EC 1.2.7.-) (EC 1.2.7.1), encoded by g.29559.CDS.675. MetaNetX MNXR84837.
- L-lactate => Acetaldehyde + Formate in the cytosol. S lactate acetaldehyde lyase formate forming, encoded by g.29559.CDS.3755.
- glycolaldehyde + H+ + NADH <=> 1,2-Ethanediol + NAD+ in the cytosol. Lactaldehyde reductase (glycolaldehyde), encoded by g.29559.CDS.627 or g.29559.CDS.3973 or g.29559.CDS.510. MetaNetX MNXR14888.
- D-lactate + Ubiquinone-8 => Pyruvate + Ubiquinol-8 in the cytosol. D-lactate dehydrogenase (EC 1.1.2.4), encoded by g.29559.CDS.602. MetaNetX MNXR69308.
- L-malate + NADP+ => CO2 + NADPH + Pyruvate in the cytosol. Malic Enzyme (NADP) (EC 1.1.1.40), encoded by g.29559.CDS.935. Rhea 18256; KEGG R00216; MetaNetX MNXR101443.
- Dihydroxyacetone phosphate => methylglyoxal + phosphate in the cytosol. Methylglyoxal Synthase (EC 4.2.3.3), encoded by g.29559.CDS.3188 or g.29559.CDS.2409. Rhea 17940; KEGG R01016; MetaNetX MNXR101551.
- Reduced glutathione + methylglyoxal => (R)-S-lactoylglutathionate(1-) in the cytosol. Lactoylglutathione Lyase (EC 4.4.1.5), encoded by g.29559.CDS.447. Rhea 19072; KEGG R02530; MetaNetX MNXR100355.